MapMan bin: Amino acid metabolism > biosynthesis > serine family > non-photorespiratory serine > phosphoserine phosphatase
Species: Carica papaya
Database: MapMan bin assignment (PLAZA 5.0)
Identifier: 4.1.4.1.3
Parent bin: Amino acid metabolism > biosynthesis > serine family > non-photorespiratory serine

Genes assigned to this bin (1):
- Cpa.g.sc94.56
